MapMan bin: Phytohormone action > signalling peptides > CRP (cysteine-rich-peptide) category > EC1-peptide activity
Species: Zostera marina
Database: MapMan bin assignment (PLAZA 5.0)
Identifier: 11.10.2.5
Parent bin: Phytohormone action > signalling peptides > CRP (cysteine-rich-peptide) category
Child terms with annotated genes: Phytohormone action > signalling peptides > CRP (cysteine-rich-peptide) category > EC1-peptide activity > EC1-precursor polypeptide (2)

Phytohormone action > signalling peptides > CRP (cysteine-rich-peptide) category > EC1-peptide activity > EC1-precursor polypeptide (2):
Zosma02g11400, Zosma04g15820
